One subsystem of EMBL GEMs Paenibacillus catalpae CGMCC 1 10784, a genome-scale metabolic model of Paenibacillus catalpae CGMCC 1 10784: 13 reactions and 20 genes.
The model file names no subsystems; reactions are grouped by the subsystem or pathway that their identifiers have in BiGG, VMH, KEGG or MetaCyc, so a group may be only a fragment of its pathway.

1. Alanyl aminopeptidase (cys-gly), EC 3.4.13.18
   Cys-Gly + H2O => L-Cysteine + Glycine  (cytosol)
   Genes: WP_091186094.1 or WP_091186722.1 or WP_091188939.1

2. Cysteine synthase  Thiosulfate, EC 2.5.1.47, 2.5.1.49, 4.2.99.8
   O-Acetyl-L-serine + Reduced thioredoxin + Thiosulfate <=> Acetate + L-Cysteine + H+ + Sulfite + Oxidized thioredoxin  (cytosol)
   Genes: WP_091190594.1

3. Cysteine Desulfhydrase, EC 4.4.1.8
   L-Cysteine + H2O => Hydrogen sulfide + Ammonium + Pyruvate  (cytosol)
   Genes: WP_091185369.1 or WP_091186833.1

4. Cysteine synthase, EC 2.5.1.65
   O-Acetyl-L-serine + Hydrogen sulfide => Acetate + L-Cysteine + H+  (cytosol)
   Genes: WP_091184422.1 or WP_091185359.1 or WP_091186905.1 or WP_091188816.1 or WP_091190594.1

5. Cysteine desulfurase
   L-Cysteine => L-Alanine + Sulfur  (cytosol)
   Genes: WP_091186094.1

6. Cysteine transaminase, EC 2.6.1.3
   2-Oxoglutarate + L-Cysteine <=> L-Glutamate + Mercaptopyruvate  (cytosol)
   Genes: WP_091186934.1

7. Cysteine synthase, EC 2.5.1.47, 2.5.1.65
   O-Acetyl-L-serine + Hydrogen sulfide => Acetate + L-Cysteine  (cytosol)
   Genes: WP_091190594.1

8. Sulfate adenyltransferase, EC 2.7.7.4
   ATP + GTP + H2O + Sulfate => Adenosine 5'-phosphosulfate + GDP + Phosphate + Diphosphate  (cytosol)
   Genes: WP_015847228.1 or (WP_091180007.1 and WP_091183364.1)

9. Adenylyl-sulfate kinase, EC 2.7.1.25
   Adenosine 5'-phosphosulfate + ATP => ADP + H+ + 3'-Phosphoadenylyl sulfate  (cytosol)
   Genes: WP_091188455.1

10. Phosphoadenylyl-sulfate reductase (thioredoxin), EC 1.8.4.8
   3'-Phosphoadenylyl sulfate + Reduced thioredoxin => 2 H+ + Adenosine 3',5'-bisphosphate + Sulfite + Oxidized thioredoxin  (cytosol)
   Genes: WP_091188774.1 or WP_091190754.1

11. 3',5'-bisphosphate nucleotidase, EC 3.1.3.7
   H2O + Adenosine 3',5'-bisphosphate => AMP + Phosphate  (cytosol)

12. Serine O-acetyltransferase, EC 2.3.1.30
   Acetyl-CoA + L-Serine <=> O-Acetyl-L-serine + CoA  (cytosol)
   Genes: WP_091181434.1 or WP_091190664.1

13. O-acetyl-L-serine sulfhydrylase, EC 2.5.1.47
   O-Acetyl-L-serine + Thiosulfate => Acetate + S-Sulfo-L-cysteine  (cytosol)
   Genes: WP_091181582.1 or WP_091185369.1 or WP_091190594.1

Genes: WP_091188455.1, WP_091190594.1, WP_091186094.1, WP_091186722.1, WP_091188939.1, WP_091185369.1, WP_091186833.1, WP_091184422.1, WP_091185359.1, WP_091186905.1, WP_091188816.1, WP_091186934.1, WP_091188774.1, WP_091190754.1, WP_015847228.1, WP_091180007.1, WP_091183364.1, WP_091181434.1, WP_091190664.1, WP_091181582.1

Subsystem: Cysteine Metabolism